One subsystem of Mycolicibacterium sp. 46.1-1 (Dengtongchu/Genome-metabolic-model), a genome-scale metabolic model of Mycolicibacterium sp.: 11 reactions and 22 genes.
The model file names no subsystems; reactions are grouped by the subsystem or pathway that their identifiers have in BiGG, VMH, KEGG or MetaCyc, so a group may be only a fragment of its pathway.

1. Adenylyl-sulfate kinase, EC 2.7.1.25
   Adenosine 5'-phosphosulfate + ATP => ADP + H+ + 3'-Phosphoadenylyl sulfate  (cytosol)
   Genes: NODE_18_length_117558_cov_53_067939_60
   Rhea 24152, 24153; KEGG R00509; MetaNetX MNXR95159

2. Phosphoadenylyl-sulfate reductase (thioredoxin), EC 1.8.4.8
   3'-Phosphoadenylyl sulfate + Reduced thioredoxin => 2 H+ + Adenosine 3',5'-bisphosphate + Sulfite + Oxidized thioredoxin  (cytosol)
   Genes: NODE_2_length_509190_cov_56_511901_206 or NODE_3_length_455574_cov_64_963465_84 or NODE_4_length_441011_cov_45_197892_252 or NODE_5_length_384116_cov_53_306929_119 or NODE_9_length_201676_cov_58_507781_179
   KEGG R02021; MetaNetX MNXR102376

3. 3',5'-bisphosphate nucleotidase, EC 3.1.3.7, 3.1.3.97
   H2O + Adenosine 3',5'-bisphosphate => AMP + Phosphate  (cytosol)
   Genes: NODE_4_length_441011_cov_45_197892_133
   Rhea 10040, 10041; KEGG R00188; MetaNetX MNXR96321

4. Sulfite reductase (NADPH2), EC 1.8.1.2
   5 H+ + 3 Nicotinamide adenine dinucleotide phosphate - reduced + Sulfite => 3 H2O + Hydrogen sulfide + 3 Nicotinamide adenine dinucleotide phosphate  (cytosol)
   Genes: NODE_15_length_137859_cov_49_333319_110 or NODE_8_length_212006_cov_52_050300_96
   Rhea 13801, 13802; KEGG R00858; MetaNetX MNXR104650

5. Cysteine synthase, EC 2.5.1.47, 2.5.1.65
   O-Acetyl-L-serine + Hydrogen sulfide => Acetate + L-Cysteine + H+  (cytosol)
   Genes: NODE_16_length_133867_cov_46_403011_44 or NODE_17_length_120780_cov_63_441577_51 or NODE_5_length_384116_cov_53_306929_365
   Rhea 14829, 14830; KEGG R00897; MetaNetX MNXR97007

6. Cysteine Desulfhydrase, EC 4.4.1.1, 4.4.1.28, 4.4.1.8
   L-Cysteine + H2O => Hydrogen sulfide + Ammonium + Pyruvate  (cytosol)
   Genes: NODE_15_length_137859_cov_49_333319_70
   Rhea 24931, 24932; KEGG R00782; MetaNetX MNXR96994

7. Cysteine transaminase, EC 2.6.1.1, 2.6.1.3
   2-Oxoglutarate + L-Cysteine => L-Glutamate + Mercaptopyruvate  (cytosol)
   Rhea 17441, 17442; KEGG R00895, R00896; MetaNetX MNXR96990

8. 3-mercaptopyruvate sulfurtransferase, EC 2.8.1.2
   Hydrogen cyanide + Mercaptopyruvate => H+ + Pyruvate + Thiocyanate  (cytosol)
   Genes: NODE_3_length_455574_cov_64_963465_247
   Rhea 21740, 21741; KEGG R03106; MetaNetX MNXR138585

9. Alanyl aminopeptidase (cys-gly), EC 3.4.11.1, 3.4.11.2, 3.4.11.23, 3.4.13.-, 3.4.13.18
   Cys Gly + H2O => L-Cysteine + Glycine  (cytosol)
   Genes: NODE_26_length_80000_cov_48_338644_20 or NODE_4_length_441011_cov_45_197892_347 or NODE_5_length_384116_cov_53_306929_153 or NODE_6_length_326957_cov_53_616482_231 or (NODE_17_length_120780_cov_63_441577_7 and NODE_2_length_509190_cov_56_511901_461 and NODE_7_length_251839_cov_47_709001_44)
   Rhea 28783, 28784; KEGG R00899; MetaNetX MNXR95828

10. S-sulfo-L-cysteine sulfite lyase
   2 Reduced glutathione + S-Sulfo-L-cysteine => L-Cysteine + Oxidized glutathione + H+ + Sulfite  (cytosol)
   MetaNetX MNXR104299

11. Serine O-acetyltransferase, EC 2.3.1.30
   Acetyl-CoA + L-Serine <=> O-Acetyl-L-serine + Coenzyme A  (cytosol)
   Genes: NODE_16_length_133867_cov_46_403011_43
   Rhea 24560, 24561; KEGG R00586; MetaNetX MNXR104275

Genes: NODE_18_length_117558_cov_53_067939_60, NODE_26_length_80000_cov_48_338644_20, NODE_4_length_441011_cov_45_197892_347, NODE_5_length_384116_cov_53_306929_153, NODE_6_length_326957_cov_53_616482_231, NODE_17_length_120780_cov_63_441577_7, NODE_2_length_509190_cov_56_511901_461, NODE_7_length_251839_cov_47_709001_44, NODE_4_length_441011_cov_45_197892_133, NODE_15_length_137859_cov_49_333319_70, NODE_16_length_133867_cov_46_403011_44, NODE_17_length_120780_cov_63_441577_51, NODE_5_length_384116_cov_53_306929_365, NODE_3_length_455574_cov_64_963465_247, NODE_2_length_509190_cov_56_511901_206, NODE_3_length_455574_cov_64_963465_84, NODE_4_length_441011_cov_45_197892_252, NODE_5_length_384116_cov_53_306929_119, NODE_9_length_201676_cov_58_507781_179, NODE_16_length_133867_cov_46_403011_43, NODE_15_length_137859_cov_49_333319_110, NODE_8_length_212006_cov_52_050300_96

Subsystem: Cysteine Metabolism